Cobalamin transport and metabolism - Geodermatophilus obscurus
KEGG pathway gob04980
Organism: Geodermatophilus obscurus (Prokaryotes > Bacteria > Actinomycetota > Geodermatophilus)
Genes are placed on KEGG's reference pathway by orthology. The organism may not use every step.
Class: Organismal Systems > Digestive system

Interactions and regulation (reference wiring, genes placed by orthology)
* Key: -> activation, -| inhibition, => induced expression, =| repressed expression, --- binding, -+- dissociation, ..> indirect effect, -/- lost interaction, ... state change.
* Gobs_4132 [MMAB] -> Cob(II)alamin (binding/association)
* Cobamide coenzyme -> Gobs_4373 [MUT]/Gobs_4374 [MUT]
* Cobamide coenzyme --- Gobs_4110 [MMAA]/Gobs_4372 [MMAA]
* Gobs_4110 [MMAA]/Gobs_4372 [MMAA] --- Gobs_4373 [MUT]/Gobs_4374 [MUT]

Genes
* Gobs_4132: ATP/cobalamin adenosyltransferase [K00798; EC 2.5.1.17]
* Gobs_4110: LAO/AO transport system ATPase [K07588; EC 3.6.5.-]
* Gobs_4372: LAO/AO transport system ATPase [K07588; EC 3.6.5.-]
* Gobs_4373: methylmalonyl-CoA mutase, large subunit [K01847; EC 5.4.99.2]
* Gobs_4374: Methylmalonyl-CoA mutase [K01847; EC 5.4.99.2]
* Gobs_2671: methionine synthase [K00548; EC 2.1.1.13]
